Biotin biosynthesis in Aspergillus bertholletiae

Class: Cofactor biosynthesis. Proteins placed by automatic annotation (unreviewed entries).

Other members. Genes: BDV26DRAFT_259569 (A0A5N7BC28), BDV26DRAFT_259567 (A0A5N7BC42)
